FAD biosynthesis in Microbacterium esteraromaticum

Class: Cofactor biosynthesis. Proteins placed by automatic annotation (unreviewed entries).

Sub-pathway: FAD from FMN
Step 1 of 1: FAD synthase (EC 2.7.7.2); riboflavin kinase (EC 2.7.1.26). Genes: FM104_07800 (A0A1R4JKC4)
  FMN + ATP + H(+) = FAD + diphosphate [RHEA:17237]
  riboflavin + ATP = FMN + ADP + H(+) [RHEA:14357]
